A KEGG organism pathway
Organism: Bacillus haikouensis (Prokaryotes > Bacteria > Bacilli > Bacillus)
The steps and any description are KEGG's general ones. This genome's genes are matched to them by orthology.

Reactions
L-Asparagine => L-Aspartate. L-Asparagine + H2O <=> L-Aspartate + Ammonia (R00485, EC 3.5.1.1). Catalysed by L-asparaginase: KJK41_14430.
Dhurrin => (S)-4-Hydroxymandelonitrile. Dhurrin + H2O <=> (S)-4-Hydroxymandelonitrile + beta-D-Glucose (R10035, EC 3.2.1.21). Catalysed by beta-glucosidase: bglX (KJK41_05505); beta-glucosidase: KJK41_03760.
Glycine <=> L-Serine. 5,10-Methylenetetrahydrofolate + Glycine + H2O <=> Tetrahydrofolate + L-Serine (R00945, EC 2.1.2.1). Catalysed by glycine hydroxymethyltransferase: KJK41_20845.
Prunasin => Mandelonitrile. Prunasin + H2O <=> Mandelonitrile + D-Glucose (R02558, EC 3.2.1.21). Catalysed by beta-glucosidase: bglX; beta-glucosidase: KJK41_03760.
Amygdalin => Prunasin. Prunasin + D-Glucose <=> Amygdalin + H2O (R02985, EC 3.2.1.21). Catalysed by beta-glucosidase: bglX; beta-glucosidase: KJK41_03760.
Lotaustralin => (2R)-2-Hydroxy-2-methylbutanenitrile. Lotaustralin + H2O <=> (2R)-2-Hydroxy-2-methylbutanenitrile + beta-D-Glucose (R10039, EC 3.2.1.21). Catalysed by beta-glucosidase: bglX; beta-glucosidase: KJK41_03760.
Linamarin => Acetone cyanohydrin. Linamarin + H2O <=> Acetone cyanohydrin + beta-D-Glucose (R10040, EC 3.2.1.21). Catalysed by beta-glucosidase: bglX; beta-glucosidase: KJK41_03760.

Compounds on the reference map, across all species
Ammonia; Glycine; L-Aspartate; L-Serine; L-Phenylalanine; L-Tyrosine; L-Cysteine; L-Asparagine; L-Valine; Glutamate; L-Isoleucine; Formamide; Mandelonitrile; Prunasin; Hydrogen cyanide; Alanine; Linamarin; 3-Cyano-L-alanine; Acetone cyanohydrin; N-Hydroxy-L-tyrosine; (E)-2-Methylpropanal oxime; (S)-4-Hydroxymandelonitrile; (E)-4-Hydroxyphenylacetaldoxime; Dhurrin; 3-Aminopropiononitrile; gamma-Glutamyl-beta-cyanoalanine; alpha-Aminopropiononitrile; gamma-Amino-gamma-cyanobutanoate; gamma-Glutamyl-beta-aminopropiononitrile; Amygdalin; Lotaustralin; N,N-Dihydroxy-L-tyrosine; Phenylacetonitrile; (Z)-Phenylacetaldehyde oxime; (2R)-2-Hydroxy-2-methylbutanenitrile; (E)-2-Methylbutanal oxime; N-Hydroxy-L-phenylalanine; (E)-Phenylacetaldoxime; N,N-Dihydroxy-L-phenylalanine; N-Hydroxy-L-isoleucine; N,N-Dihydroxy-L-isoleucine; (Z)-2-Methylbutanal oxime; N-Hydroxy-L-valine; N,N-Dihydroxy-L-valine; (Z)-2-Methylpropanal oxime

This pathway is Cyanoamino acid metabolism - Bacillus haikouensis.
KEGG pathway bhai00460
Class: Metabolism > Metabolism of other amino acids

Related pathways
Alanine, aspartate and glutamate metabolism; Glycine, serine and threonine metabolism; Cysteine and methionine metabolism; Valine, leucine and isoleucine biosynthesis; Tyrosine metabolism; Phenylalanine metabolism; beta-Alanine metabolism; Selenocompound metabolism; D-Amino acid metabolism; Glutathione metabolism; Nitrogen metabolism
